Pathway: Nitrotoluene degradation - Thermodesulfobium narugense
KEGG pathway tnr00633
Organism: Thermodesulfobium narugense (Prokaryotes > Bacteria > Thermodesulfobiota > Thermodesulfobium)
Genes are placed on KEGG's reference pathway by orthology. The organism may not use every step.
Class: Metabolism > Xenobiotics biodegradation and metabolism

## Reactions
  2,4-Diamino-6-nitrotoluene <=> 2,4-Diamino-6-hydroxylaminotoluene (R08034, EC 1.12.99.6, 1.2.7.1, 1.2.7.4). Catalysed by pyruvate ferredoxin oxidoreductase alpha subunit: Thena_0494; pyruvate ferredoxin oxidoreductase beta subunit: Thena_0495; pyruvate ferredoxin oxidoreductase delta subunit: Thena_0493; pyruvate ferredoxin oxidoreductase gamma subunit: Thena_0492; anaerobic carbon-monoxide dehydrogenase catalytic subunit: Thena_0036; hydrogenase small subunit: Thena_0336.
  2,4-Diamino-6-hydroxylaminotoluene <=> 2,4,6-Triaminotoluene (R08035, EC 1.8.1.22). Catalysed by dissimilatory sulfite reductase alpha subunit: Thena_1367; dissimilatory sulfite reductase beta subunit: Thena_1366.

## Compounds on the reference map, across all species
4-Cresol; (S)-Methylmalonate semialdehyde; 2,4-Dinitrotoluene; 2,4-Diaminotoluene; Trinitrotoluene; 4-Hydroxylamino-2,6-dinitrotoluene; 2-Hydroxylamino-4,6-dinitrotoluene; 4-Amino-2,6-dinitrotoluene; 2-Amino-4,6-dinitrotoluene; 2,4-Diamino-6-nitrotoluene; 2,6-Diamino-4-nitrotoluene; 2-Amino-4-nitrotoluene; 2,4-Diamino-6-hydroxylaminotoluene; 2,4,6-Triaminotoluene; 2,4,6-Trihydroxytoluene; 2,4-Dihydroxylamino-6-nitrotoluene; 4-Amino-2-hydroxylamino-6-nitrotoluene; 4,4',6,6'-Tetranitro-2,2'-azoxytoluene; 2,4',6,6'-Tetranitro-2',4-azoxytoluene; 2,2',6,6'-Tetranitro-4,4'-azoxytoluene; 2-Amino-5-hydroxyl-4-hydroxylamino-6-nitrotoluene; 4-Acetamido-2-amino-6-nitrotoluene; 4-Methyl-5-nitrocatechol; 2-Hydroxy-5-methylquinone; 2,4,5-Trihydroxytoluene; cis,cis-2,4-Dihydroxy-5-methyl-6-oxo-2,4-hexadienoate; 4-Amino-2-nitrotoluene

## Related pathways
  Valine, leucine and isoleucine degradation
